Pentose phosphate pathway in Methylogaea oryzae E10

Genome GCF_019669985.1 (Gammaproteobacteria); 7 of 8 orthologous groups present.

- Zwf, Glucose-6-phosphate dehydrogenase (COG0364; EC 1.1.1.49): K5607_RS02870 (WP_221048130.1, 480 aa), K5607_RS10990 (WP_221047029.1, 514 aa)
  D-glucose 6-phosphate + NADP(+) = 6-phospho-D-glucono-1,5-lactone + NADPH + H(+)
- Pgl, 6-phosphogluconolactonase (COG0363; EC 3.1.1.31): K5607_RS16045 (WP_221047613.1, 236 aa)
  6-phospho-D-glucono-1,5-lactone + H2O = 6-phospho-D-gluconate + H(+)
- Gnd, 6-phosphogluconate dehydrogenase (COG0362; EC 1.1.1.44): K5607_RS07740 (WP_221048709.1, 502 aa)
  6-phospho-D-gluconate + NADP(+) = D-ribulose 5-phosphate + CO2 + NADPH
- Rpe, Ribulose-5-phosphate 3-epimerase (COG0036; EC 5.1.3.1): K5607_RS00585 (WP_221047895.1, 231 aa), K5607_RS07785 (WP_221048714.1, 232 aa)
  D-ribulose 5-phosphate = D-xylulose 5-phosphate
- RpiA, Ribose 5-phosphate isomerase A (COG0120; EC 5.3.1.6): K5607_RS01075 (WP_221047958.1, 220 aa), K5607_RS15660 (WP_054774311.1, 228 aa)
  aldehydo-D-ribose 5-phosphate = D-ribulose 5-phosphate
- TktA, Transketolase (COG0021; EC 2.2.1.1): K5607_RS01255 (WP_221047982.1, 670 aa), K5607_RS03900 (WP_221048258.1, 670 aa)
  D-sedoheptulose 7-phosphate + D-glyceraldehyde 3-phosphate = aldehydo-D-ribose 5-phosphate + D-xylulose 5-phosphate
- TalB, Transaldolase (COG0176; EC 2.2.1.2): K5607_RS03910 (WP_221048260.1, 328 aa), K5607_RS04600 (WP_255210534.1, 223 aa)
  D-sedoheptulose 7-phosphate + D-glyceraldehyde 3-phosphate = D-erythrose 4-phosphate + beta-D-fructose 6-phosphate
Not found in this genome: RpiB (COG0698)
